A KEGG organism pathway
Organism: Oscillatoria nigro-viridis (Prokaryotes > Bacteria > Cyanobacteriota > Phormidium)
Genes are placed on KEGG's reference pathway by orthology. The organism may not use every step.

Reactions:
UDP-N-acetyl-alpha-D-glucosamine => UDP-N-acetyl-3-(1-carboxyvinyl)-D-glucosamine. Phosphoenolpyruvate + UDP-N-acetyl-alpha-D-glucosamine <=> UDP-N-acetyl-3-(1-carboxyvinyl)-D-glucosamine + Orthophosphate (R00660, EC 2.5.1.7). Catalysed by UDP-N-acetylglucosamine 1-carboxyvinyltransferase: Osc7112_0115.
UDP-N-acetyl-3-(1-carboxyvinyl)-D-glucosamine => UDP-N-acetylmuramate. UDP-N-acetylmuramate + NAD+ <=> UDP-N-acetyl-3-(1-carboxyvinyl)-D-glucosamine + NADH + H+ (R03191, EC 1.3.1.98). Catalysed by UDP-N-acetylmuramate dehydrogenase: Osc7112_4893.
UDP-N-acetylmuramate => UDP-N-acetylmuramoyl-L-alanine. ATP + UDP-N-acetylmuramate + L-Alanine <=> ADP + Orthophosphate + UDP-N-acetylmuramoyl-L-alanine (R03193, EC 6.3.2.8). Catalysed by UDP-N-acetylmuramate--alanine ligase: Osc7112_4894.
UDP-N-acetylmuramoyl-L-alanine => UDP-N-acetylmuramoyl-L-alanyl-D-glutamate. ATP + UDP-N-acetylmuramoyl-L-alanine + D-Glutamate <=> ADP + Orthophosphate + UDP-N-acetylmuramoyl-L-alanyl-D-glutamate (R02783, EC 6.3.2.9). Catalysed by UDP-N-acetylmuramoylalanine--D-glutamate ligase: Osc7112_3462.
UDP-N-acetylmuramoyl-L-alanyl-gamma-D-glutamyl-L-lysine + D-Alanyl-D-alanine => UDPMurNAc(oyl-L-Ala-D-gamma-Glu-L-Lys-D-Ala-D-Ala). ATP + UDP-N-acetylmuramoyl-L-alanyl-gamma-D-glutamyl-L-lysine + D-Alanyl-D-alanine <=> ADP + Orthophosphate + UDPMurNAc(oyl-L-Ala-D-gamma-Glu-L-Lys-D-Ala-D-Ala) (R04573, EC 6.3.2.10). Catalysed by UDP-N-acetylmuramoyl-tripeptide--D-alanyl-D-alanine ligase: Osc7112_4484.
UDPMurNAc(oyl-L-Ala-D-gamma-Glu-L-Lys-D-Ala-D-Ala) + di-trans,poly-cis-Undecaprenyl phosphate => MurAc(oyl-L-Ala-D-gamma-Glu-L-Lys-D-Ala-D-Ala)-diphospho-undecaprenol. UDPMurNAc(oyl-L-Ala-D-gamma-Glu-L-Lys-D-Ala-D-Ala) + di-trans,poly-cis-Undecaprenyl phosphate <=> UMP + MurAc(oyl-L-Ala-D-gamma-Glu-L-Lys-D-Ala-D-Ala)-diphospho-undecaprenol (R05629, EC 2.7.8.13). Catalysed by phospho-N-acetylmuramoyl-pentapeptide-transferase: Osc7112_2044.
MurAc(oyl-L-Ala-D-gamma-Glu-L-Lys-D-Ala-D-Ala)-diphospho-undecaprenol => Undecaprenyl-diphospho-N-acetylmuramoyl-(N-acetylglucosamine)-L-alanyl-gamma-D-glutamyl-L-lysyl-D-alanyl-D-alanine. MurAc(oyl-L-Ala-D-gamma-Glu-L-Lys-D-Ala-D-Ala)-diphospho-undecaprenol + UDP-N-acetyl-alpha-D-glucosamine <=> Undecaprenyl-diphospho-N-acetylmuramoyl-(N-acetylglucosamine)-L-alanyl-gamma-D-glutamyl-L-lysyl-D-alanyl-D-alanine + UDP (R05662, EC 2.4.1.227). Catalysed by UDP-N-acetylglucosamine--N-acetylmuramyl-(pentapeptide) pyrophosphoryl-undecaprenol N-acetylglucosamine transferase: Osc7112_4044.
UDP-N-acetylmuramoyl-L-alanyl-D-glutamate => UDP-N-acetylmuramoyl-L-alanyl-gamma-D-glutamyl-meso-2,6-diaminopimelate. ATP + UDP-N-acetylmuramoyl-L-alanyl-D-glutamate + meso-2,6-Diaminoheptanedioate <=> ADP + Orthophosphate + UDP-N-acetylmuramoyl-L-alanyl-gamma-D-glutamyl-meso-2,6-diaminopimelate (R02788, EC 6.3.2.13). Catalysed by UDP-N-acetylmuramoyl-L-alanyl-D-glutamate--2,6-diaminopimelate ligase: Osc7112_4355.
UDP-N-acetylmuramoyl-L-alanyl-gamma-D-glutamyl-meso-2,6-diaminopimelate + D-Alanyl-D-alanine => UDP-N-acetylmuramoyl-L-alanyl-D-glutamyl-6-carboxy-L-lysyl-D-alanyl-D-alanine. ATP + UDP-N-acetylmuramoyl-L-alanyl-gamma-D-glutamyl-meso-2,6-diaminopimelate + D-Alanyl-D-alanine <=> ADP + Orthophosphate + UDP-N-acetylmuramoyl-L-alanyl-D-glutamyl-6-carboxy-L-lysyl-D-alanyl-D-alanine (R04617, EC 6.3.2.10). Catalysed by UDP-N-acetylmuramoyl-tripeptide--D-alanyl-D-alanine ligase: Osc7112_4484.
UDP-N-acetylmuramoyl-L-alanyl-D-glutamyl-6-carboxy-L-lysyl-D-alanyl-D-alanine + di-trans,poly-cis-Undecaprenyl phosphate => Undecaprenyl-diphospho-N-acetylmuramoyl-L-alanyl-D-glutamyl-meso-2,6-diaminopimeloyl-D-alanyl-D-alanine. UDP-N-acetylmuramoyl-L-alanyl-D-glutamyl-6-carboxy-L-lysyl-D-alanyl-D-alanine + di-trans,poly-cis-Undecaprenyl phosphate <=> UMP + Undecaprenyl-diphospho-N-acetylmuramoyl-L-alanyl-D-glutamyl-meso-2,6-diaminopimeloyl-D-alanyl-D-alanine (R05630, EC 2.7.8.13). Catalysed by phospho-N-acetylmuramoyl-pentapeptide-transferase: Osc7112_2044.
Undecaprenyl-diphospho-N-acetylmuramoyl-L-alanyl-D-glutamyl-meso-2,6-diaminopimeloyl-D-alanyl-D-alanine => Undecaprenyl-diphospho-N-acetylmuramoyl-(N-acetylglucosamine)-L-alanyl-D-glutamyl-meso-2,6-diaminopimeloyl-D-alanyl-D-alanine. Undecaprenyl-diphospho-N-acetylmuramoyl-L-alanyl-D-glutamyl-meso-2,6-diaminopimeloyl-D-alanyl-D-alanine + UDP-N-acetyl-alpha-D-glucosamine <=> Undecaprenyl-diphospho-N-acetylmuramoyl-(N-acetylglucosamine)-L-alanyl-D-glutamyl-meso-2,6-diaminopimeloyl-D-alanyl-D-alanine + UDP (R05032, EC 2.4.1.227). Catalysed by UDP-N-acetylglucosamine--N-acetylmuramyl-(pentapeptide) pyrophosphoryl-undecaprenol N-acetylglucosamine transferase: Osc7112_4044.
UDP-N-acetyl-3-(1-carboxyvinyl)-D-glucosamine => UDP-N-acetylmuramate. UDP-N-acetylmuramate + NADP+ <=> UDP-N-acetyl-3-(1-carboxyvinyl)-D-glucosamine + NADPH + H+ (R03192, EC 1.3.1.98). Catalysed by UDP-N-acetylmuramate dehydrogenase: Osc7112_4893.
D-Alanine <=> D-Alanyl-D-alanine. ATP + 2 D-Alanine <=> ADP + Orthophosphate + D-Alanyl-D-alanine (R01150, EC 6.3.2.4). Catalysed by D-alanine-D-alanine ligase: Osc7112_1407, Osc7112_3785, Osc7112_4189.
trans,trans-Farnesyl diphosphate => di-trans,poly-cis-Undecaprenyl diphosphate. trans,trans-Farnesyl diphosphate + 8 Isopentenyl diphosphate <=> di-trans,poly-cis-Undecaprenyl diphosphate + 8 Diphosphate (R06447, EC 2.5.1.31). Catalysed by undecaprenyl diphosphate synthase: Osc7112_2661.
di-trans,poly-cis-Undecaprenyl diphosphate => di-trans,poly-cis-Undecaprenyl phosphate. di-trans,poly-cis-Undecaprenyl diphosphate + H2O <=> di-trans,poly-cis-Undecaprenyl phosphate + Orthophosphate (R05627, EC 3.6.1.27). Catalysed by undecaprenyl-diphosphatase: Osc7112_4201.

Other genes on the map:
Osc7112_0817: penicillin-binding protein, 1A family [K05366; EC 2.4.99.28, 3.4.16.4]
Osc7112_2672: penicillin-binding protein, 1A family [K05366; EC 2.4.99.28, 3.4.16.4]
Osc7112_3251: cell cycle protein [K03588; EC 2.4.99.28]
Osc7112_1968: rod shape-determining protein RodA [K05837; EC 2.4.99.28]
Osc7112_3116: penicillin-binding protein 2 [K05515; EC 3.4.16.4]
Osc7112_5400: penicillin-binding protein 2 [K05515; EC 3.4.16.4]
Osc7112_4142: penicillin-binding protein transpeptidase [K03587; EC 3.4.16.4]
Osc7112_0713: D-alanyl-D-alaninecarboxypeptidase/D-alanyl-D-al anine-endopeptidase [K07259; EC 3.4.16.4, 3.4.21.-]
Osc7112_3691: peptidase M15B and M15C DD-carboxypeptidase VanY/endolysin [K07260; EC 3.4.17.14]

The pathway described above: Peptidoglycan biosynthesis - Oscillatoria nigro-viridis
KEGG pathway oni00550
Class: Metabolism > Glycan biosynthesis and metabolism

Peptidoglycan is a macromolecule made of long aminosugar strands cross-linked by short peptides. It forms the cell wall in bacteria surrounding the cytoplasmic membrane. The glycan strands are typically comprised of repeating N-acetylglucosamine (GlcNAc) and N-acetylmuramic acid (MurNAc) disaccharides. Each MurNAc is linked to a peptide of three to five amino acid residues. Disaccharide subunits are first assembled on the cytoplasmic side of the bacterial membrane on a polyisoprenoid anchor (lipid I and II). Polymerization of disaccharide subunits by transglycosylases and cross-linking of glycan strands by transpeptidases occur on the other side of the membrane. Bacterial cell wall biosynthesis inhibitors form a major class of antibiotics.
